AGORA2 Haemophilus pittmaniae HK 85: Exchange/demand reaction
Organism: Haemophilus pittmaniae HK 85
128 reactions and 78 genes.
Reactions are grouped by the subsystem they have in other AGORA2 strains.

- ATP + Water → ADP + proton + hydrogenphosphate in the cytoplasm. Demand for ATP, Cytosolic, no gene assigned. MetaNetX MNXR892.
- → DNA replication in the cytoplasm. DNA replication, encoded by unknown genes and HMPREF9952_RS02780 and unknown gene and HMPREF9952_RS09565 and HMPREF9952_RS03190 and (HMPREF9952_RS08365 or HMPREF9952_RS08245 or HMPREF9952_RS08380) and unknown genes and HMPREF9952_RS01720 and unknown gene and HMPREF9952_RS09925 and unknown genes and HMPREF9952_RS02305 and unknown genes and HMPREF9952_RS07270 and HMPREF9952_RS09595 and HMPREF9952_RS08605.
- → Protein biosynthesis in the cytoplasm. Protein biosynthesis, encoded by unknown gene and HMPREF9952_RS10390 and unknown gene and HMPREF9952_RS05260 and HMPREF9952_RS04830 and unknown gene and HMPREF9952_RS02235 and HMPREF9952_RS04775 and HMPREF9952_RS04780 and HMPREF9952_RS04875 and HMPREF9952_RS00985 and HMPREF9952_RS04810 and HMPREF9952_RS10420 and HMPREF9952_RS02315 and HMPREF9952_RS10395 and HMPREF9952_RS01560 and HMPREF9952_RS00970 and HMPREF9952_RS10400 and HMPREF9952_RS06795 and HMPREF9952_RS03645 and unknown genes and HMPREF9952_RS00900 and unknown gene and HMPREF9952_RS04855 and HMPREF9952_RS01390 and HMPREF9952_RS04850 and unknown gene and HMPREF9952_RS10215 and HMPREF9952_RS04845 and HMPREF9952_RS10410 and unknown gene and HMPREF9952_RS09715 and HMPREF9952_RS08210 and HMPREF9952_RS07935 and HMPREF9952_RS00955 and HMPREF9952_RS04825 and HMPREF9952_RS10425 and HMPREF9952_RS09815 and HMPREF9952_RS03790 and unknown gene and HMPREF9952_RS00975 and HMPREF9952_RS10405 and unknown genes and HMPREF9952_RS10415 and HMPREF9952_RS02085 and HMPREF9952_RS04865 and HMPREF9952_RS04835 and HMPREF9952_RS06700 and HMPREF9952_RS00515 and HMPREF9952_RS09590 and HMPREF9952_RS06685 and HMPREF9952_RS04885 and HMPREF9952_RS02125 and HMPREF9952_RS01555 and HMPREF9952_RS10445 and HMPREF9952_RS04870 and HMPREF9952_RS10710 and unknown genes and HMPREF9952_RS08340 and unknown genes and HMPREF9952_RS00060 and HMPREF9952_RS00520 and unknown gene and HMPREF9952_RS04840 and HMPREF9952_RS04820 and unknown genes and HMPREF9952_RS08790 and HMPREF9952_RS09810 and unknown gene and HMPREF9952_RS05255 and HMPREF9952_RS01385 and HMPREF9952_RS09220.
- → RNA transcription in the cytoplasm. RNA transcription, encoded by HMPREF9952_RS00725 and unknown gene and HMPREF9952_RS04880 and HMPREF9952_RS09345 and unknown gene and HMPREF9952_RS04785 and unknown gene and HMPREF9952_RS02320 and HMPREF9952_RS10385 and unknown gene and HMPREF9952_RS06695 and HMPREF9952_RS06745 and unknown gene.
Boundary reactions, cytoplasm, leaves the system: 5-Deoxyadenosine.
Boundary reactions, cytoplasm, both ways: 4,5-dihydroxy-2,3-pentanedione; Produced biomass.
Boundary reactions, extracellular, both ways: meso-2,6-Diaminoheptanedioate; 5-Fluorouracil; 7-Aminoclonazepam; Acetate; Acetaldehyde; N-acetyl-D-glucosamine; Adenosine; Adenosylcobalamin; 2-Oxoglutarate; L-alanine; L-alanyl-L-aspartate; L-alanyl-L-glutamine; L-alanyl-L-glutamate; L-alanylglycine; L-alanyl-L-histidine; L-alanyl-L-leucine; L-alanyl-L-threonine; 7-Amino Nitrozepam; D-Arabinose; Arbutin; L-arginine; L-aspartate; calcium(2+); Cob(I)alamin; Cob(II)alamin; L-cysteinylglycine; Chloramphenicol; Citrate; Chloride; Carbon dioxide; Co2+; Cu2+; Clonazepam; Gemcitabine; 2,2-Difluorodeoxyuridine; Ethanol; 5-Fluorocytosine; Fe2+; Fe3+; Ferrichrome; Folate; Formate; D-Fructose; Fumarate; D-Galactose; galactitol; D-Glucosamine; D-glucose; L-glutamate; Glycyl-L-asparagine; Glycyl-L-aspartate; Glycerol; Glycerol 3-phosphate; Gly-Cys; Glycyl-L-glutamine; Glycyl-L-glutamate; Glycylleucine; Glycyl-L-methionine; Glycylphenylalanine; Glycylproline; Glycyl-L-tyrosine; proton; Water; Hexadecanoate (n-C16:0); L-histidine; Hypoxanthine; L-isoleucine; potassium; D-lactate; L-lactate; Lactulose; L-leucine; L-malate; Maltose; D-Mannose; D-Methionine; L-methionine; L-methionyl-L-alanine; L-methionine-R-sulfoxide; L-Methionine Sulfoxide; magnesium; Mn2+; D-Mannitol; Menaquinone 7; Sodium; Nitrosochloramphenicol; Ammonium; NMN; Nitrate; Nitrazepam, Benzalin, Neozepam; O2; octadecanoate (n-C18:0); Ornithine; L-phenylalanine; Protoheme; hydrogenphosphate; (R)-Pantothenate; Diphosphate; L-proline; Putrescine; Riboflavin; Salicin; D-glucitol; L-serine; Siroheme; sulfate; Spermidine; Succinate; Sucrose; Taurine; Thiamin; L-threonine; Trehalose; L-tryptophan; thiosulfate(2-); tetradecanoate (n-C14:0); L-tyrosine; uracil; L-valine; Xanthine; Zinc.